FAD biosynthesis in Companilactobacillus kimchiensis

Class: Cofactor biosynthesis. Proteins placed by automatic annotation (unreviewed entries).

Sub-pathway: FAD from FMN
Step 1 of 1: FAD synthase (EC 2.7.7.2); riboflavin kinase (EC 2.7.1.26). Genes: IV57_GL000263 (A0A0R2LGK1)
  FMN + ATP + H(+) = FAD + diphosphate [RHEA:17237]
  riboflavin + ATP = FMN + ADP + H(+) [RHEA:14357]
